EMBL GEMs Streptomyces scabrisporus DSM 41855: Methylglyoxal Metabolism
Organism: Streptomyces scabrisporus DSM 41855
4 reactions and 8 genes.
The model file names no subsystems; reactions are grouped by the subsystem or pathway that their identifiers have in BiGG, VMH, KEGG or MetaCyc, so a group may be only a fragment of its pathway.

1. Methylglyoxal synthase, EC 4.2.3.3
   Dihydroxyacetone phosphate -> Methylglyoxal + Phosphate  (cytosol)
   Genes: WP_020557079.1 or WP_079026812.1 (can also be spontaneous)

2. Aldose reductase (methylglyoxal), EC 1.1.1.-
   H+ + Methylglyoxal + NADPH -> Acetol + NADP+  (cytosol)
   Genes: WP_020549889.1 or WP_020550830.1 or WP_020551053.1 or WP_026218095.1

3. Lactoylglutathione lyase, EC 4.4.1.5
   Reduced glutathione + Methylglyoxal -> (R)-S-Lactoylglutathione  (cytosol)
   Genes: WP_020555721.1

4. Hydroxyacylglutathione hydrolase, EC 3.1.2.6
   H2O + (R)-S-Lactoylglutathione -> Reduced glutathione + H+ + D-Lactate  (cytosol)
   Genes: WP_020552605.1

Genes: WP_020549889.1, WP_020550830.1, WP_020551053.1, WP_026218095.1, WP_020552605.1, WP_020555721.1, WP_020557079.1, WP_079026812.1